ZFP69B
Organism: Homo sapiens
Evidence: text mining, prediction, high-throughput screens or automatic expansion of pathway diagrams; not curated as such by hand
Identifier: Q9UJL9
Protein name: Zinc finger protein 69 homolog B

Text-mined or predicted regulation:
1. Transcription factors without a cited paper, each regulates transcription of ZFP69B: ATF4, NR1H3 [ReMap, DoRothEA confidence D]; CEBPA, CTCF, E2F1, E2F4, EGR1, ETS1, FOS, RUNX1, ZNF263 [PAZAR, DoRothEA confidence D]